Endocytosis - Mercenaria mercenaria (northern quahog)
KEGG pathway mmer04144
Organism: Mercenaria mercenaria (northern quahog) (Eukaryotes > Animals > other Protostomes > Mollusks)
Derived from the reference map by orthology, which does not show that the pathway is active here.
Class: Cellular Processes > Transport and catabolism

Endocytosis is a mechanism for cells to remove ligands, nutrients, and plasma membrane (PM) proteins, and lipids from the cell surface, bringing them into the cell interior. Transmembrane proteins entering through clathrin-dependent endocytosis (CDE) have sequences in their cytoplasmic domains that bind to the APs (adaptor-related protein complexes) and enable their rapid removal from the PM. In addition to APs and clathrin, there are numerous accessory proteins including dynamin. Depending on the various proteins that enter the endosome membrane, these cargoes are sorted to distinct destinations. Some cargoes, such as nutrient receptors, are recycled back to the PM. Ubiquitylated membrane proteins, such as activated growth-factor receptors, are sorted into intraluminal vesicles and eventually end up in the lysosome lumen via multivesicular endosomes (MVEs). There are distinct mechanisms of clathrin-independent endocytosis (CIE) depending upon the cargo and the cell type.

[Interactions and regulation (reference wiring, genes placed by orthology)]
  Key: -> activation, -| inhibition, => induced expression, =| repressed expression, --- binding, -+- dissociation, ..> indirect effect, -/- lost interaction, ... state change.
  123538944 [TGFBR1] phosphorylates 123542159 [SMAD3]
  the complex of 123523061 [SH3GL]/123549118 [SH3GLB1] + 123560925 [CBL] --- 123537817 [EGFR] group (123537817 [EGFR], 123538470 [EGFR], 123539108 [EGFR], 123557773 [EGFR], 123530777 [FGFR4])
  the complex of 123564870 [EPN] + 123525669 [EPS15] --- 123537817 [EGFR] group
  123560925 [CBL] group (123560925 [CBL], 123566415 [NEDD4], 123563068 [TRAF6], 123539013 [RNF41], 123562109 [SMURF], 123548291 [WWP1], 123548292 [WWP1]) ubiquitinates 123537817 [EGFR] group
  123524510 [SRC] phosphorylates 123529812 [CAV1]/123535661 [CAV1]
  123532032 [EHD1] --- 123536033 [RAB11FIP1_2_5]
  123536033 [RAB11FIP1_2_5] --- 123524750 [RAB11A] group (123524750 [RAB11A], 123524751 [RAB11A], 123541708 [RAB11A], 123542222 [RAB11A], 123542319 [RAB11A], 123547052 [RAB11A], 123527332 [RAB11B])
  123559430 [CHMP5] --- 123548510 [VPS4]/123550659 [VPS4]/123555622 [VPS4]
  123548510 [VPS4]/123550659 [VPS4]/123555622 [VPS4] --- 123551351 [VTA1]
  123547471 [CHMP7] --- 128557768 [CHMP4A_B]
  128557768 [CHMP4A_B] --- 123559798 [PDCD6IP]
  123549340 [CHMP1]/123551484 [CHMP1] --- the complex of 123548510 [VPS4]/123550659 [VPS4]/123555622 [VPS4] + 123551351 [VTA1]; 123551478 [CHMP2A]/123552122 [CHMP2B]
  123563812 [HGS] --- 123539706 [STAM]
  123550452 [FAM125] --- 123559798 [PDCD6IP]

[Genes]
  123533318: beta-adrenergic receptor kinase 2-like isoform X1 [K00910; EC 2.7.11.15]
  123552912: phospholipase D1/2 [K01115; EC 3.1.4.4]
  123552791: dynamin-1-like isoform X3 [K01528; EC 3.6.5.5]
  123563068: uncharacterized protein LOC123563068 isoform X1 [K03175; EC 2.3.2.27]
  123529101: heat shock protein 70 B2-like [K03283]
  123529220: heat shock protein 70 B2-like [K03283]
  123529228: heat shock protein 70 B2-like [K03283]
  123529238: heat shock protein 70 B2-like [K03283]
  123557647: heat shock protein 70 B2-like [K03283]
  123559530: heat shock cognate 71 kDa protein [K03283]
  123531457: partitioning defective protein 3 [K04237]
  123537817: epidermal growth factor receptor-like isoform X1 [K04361; EC 2.7.10.1]
  123538470: receptor tyrosine-protein kinase erbB-4-like [K04361; EC 2.7.10.1]
  123539108: epidermal growth factor receptor-like [K04361; EC 2.7.10.1]
  123557773: epidermal growth factor receptor-like isoform X1 [K04361; EC 2.7.10.1]
  123526373: cdc42 homolog isoform X1 [K04393]
  123531506: cell division control protein 42 homolog [K04393]
  123540185: cdc42 homolog [K04393]
  123540202: cdc42 homolog [K04393]
  123541578: cell division control protein 42 homolog [K04393]
  123542580: cdc42 homolog [K04393]
  123553918: beta-arrestin [K04439]
  123523567: rho-related GTP-binding protein RhoC-like [K04513]
  123529333: ras-like GTP-binding protein RHO [K04513]
  123534152: ras-like GTP-binding protein RHO [K04513]
  123534337: ras-like GTP-binding protein RHO [K04513]
  123548097: ras-like GTP-binding protein rhoA [K04513]
  123561281: ras-like GTP-binding protein rhoA [K04513]
  123540633: clathrin light chain B-like isoform X1 [K04645]
  123534478: clathrin heavy chain 1 isoform X1 [K04646]
  123538944: TGF-beta receptor type-1 [K04674; EC 2.7.11.30]
  123562109: E3 ubiquitin-protein ligase SMURF1-like isoform X1 [K04678; EC 2.3.2.26]
  123539706: signal transducing adaptor molecule [K04705]
  123560925: E3 ubiquitin-protein ligase CBL-B-like isoform X1 [K04707; EC 2.3.2.27]
  123530777: fibroblast growth factor receptor 4 [K05095; EC 2.7.10.1]
  123548291: E3 ubiquitin-protein ligase Su(dx)-like [K05633; EC 2.3.2.26]
  123548292: E3 ubiquitin-protein ligase Su(dx)-like [K05633; EC 2.3.2.26]
  123524510: tyrosine-protein kinase Src [K05704; EC 2.7.10.2]
  123557461: actin related protein 2/3 complex, subunit 5 [K05754]
  123530116: actin related protein 2/3 complex, subunit 4 [K05755]
  123533878: actin related protein 2/3 complex, subunit 3 [K05756]
  123564986: actin related protein 2/3 complex, subunit 1A/1B [K05757]
  123531557: actin related protein 2/3 complex, subunit 2 [K05758]
  123527409: atypical protein kinase C iota type [K06069; EC 2.7.11.13]
  123548553: partitioning defective protein 6-like [K06093]
  123529812: caveolin-1-like [K06278]
  123535661: caveolin-3-like isoform X1 [K06278]
  123552344: cation-independent mannose-6-phosphate receptor-like isoform X1 [K06564]
  123533558: ras-related protein Rab-35-like [K07876]
  123539481: ras-related protein Rab-5B-like [K07888]
  123537780: ras-related protein Rab-5C-like isoform X1 [K07889]
  123550196: Ras-related protein Rab-22 [K07891]
  123530325: ras-related protein Rab-7a [K07897; EC 3.6.5.2]
  123535303: ras-related protein Rab-8-like [K07901]
  123542759: ras-related protein Rab-8A-like isoform X1 [K07901]
  123525367: ras-related protein Rab-10-like [K07903]
  123524750: ras-related protein Rab-13-like isoform X1 [K07904]
  123524751: ras-related protein Rab-13-like isoform X1 [K07904]
  123541708: ras-related protein rab-11.1-like [K07904]
  123542222: ras-related protein Rab-11B isoform X1 [K07904]
  123542319: ras-related protein rab-11.1-like isoform X1 [K07904]
  123547052: uncharacterized protein LOC123547052 [K07904]
  123527332: ras-related protein Rab-11B-like [K07905]
  123526142: ADP-ribosylation factor 1-like [K07937]
  123530732: ADP-ribosylation factor 1 isoform X1 [K07937]
  123540447: ADP-ribosylation factor 3-like [K07937]
  123540488: uncharacterized protein LOC123540488 [K07937]
  123540499: ADP-ribosylation factor 1-like [K07937]
  123540505: uncharacterized protein LOC123540505 [K07937]
  123545636: ADP-ribosylation factor 1-like [K07937]
  123547253: ADP-ribosylation factor 1-like [K07937]
  123547576: ADP-ribosylation factor 1-like [K07937]
  123548154: uncharacterized protein LOC123548154 [K07937]
  123528906: ADP-ribosylation factor 4 [K07939]
  123537333: ADP-ribosylation factor 6 [K07941]
  123546548: uncharacterized protein LOC123546548 [K07941]
  123547084: G protein-coupled receptor kinase [K08291; EC 2.7.11.16]
  123528852: F-actin-capping protein subunit alpha-like [K10364]
  123527407: F-actin-capping protein subunit beta-like isoform X1 [K10365]
  123531632: kinesin heavy chain-like isoform X1 [K10396; EC 5.6.1.3]
  123566415: E3 ubiquitin-protein ligase NEDD4-like isoform X1 [K10591; EC 2.3.2.26]
  123523061: endophilin-A [K11247]
  123549118: endophilin-B1 [K11248]
  123537453: AP-2 complex subunit alpha-2-like [K11824]
  123526577: AP-2 complex subunit mu-1 [K11826]
  123536923: AP-2 complex subunit sigma-1 [K11827]
  123542054: ubiquitin carboxyl-terminal hydrolase 8-like [K11839; EC 3.4.19.12]
  123564810: STAM-binding protein-like [K11866; EC 3.4.19.12]
  123539013: E3 ubiquitin-protein ligase NRDP1-like [K11981; EC 2.3.2.27]
  123563812: hepatocyte growth factor-regulated tyrosine kinase substrate [K12182]
  123541297: tumor susceptibility gene 101 protein-like isoform X1 [K12183]
  123552779: tumor susceptibility gene 101 protein-like [K12183]
  123524012: vacuolar protein sorting-associated protein 28 homolog [K12184]
  123535182: uncharacterized protein LOC123535182 isoform X1 [K12185]
  123557631: vacuolar protein sorting-associated protein 37A-like [K12185]
  123550452: ESCRT-I complex subunit MVB12 [K12186]
  123548697: vacuolar-sorting protein SNF8-like [K12188]
  128559599: vacuolar protein-sorting-associated protein 25-like [K12189]
  123557193: vacuolar protein-sorting-associated protein 36-like [K12190]
  123551478: charged multivesicular body protein 2a-like [K12191]
  123552122: charged multivesicular body protein 2b-like [K12192]
  123546401: charged multivesicular body protein 3-like [K12193]
  128557768: charged multivesicular body protein 4b-like [K12194]
  128555195: charged multivesicular body protein 6-B-like [K12195]
  123548510: vacuolar protein sorting-associated protein 4B-like [K12196]
  123550659: vacuolar protein sorting-associated protein 4B-like isoform X1 [K12196]
  123555622: vacuolar protein sorting-associated protein 4B-like isoform X1 [K12196]
  123549340: charged multivesicular body protein 1a-like [K12197]
  123551484: charged multivesicular body protein 1b-like [K12197]
  123559430: charged multivesicular body protein 5 [K12198]
  123551351: vacuolar protein sorting-associated protein VTA1 [K12199]
  123559798: programmed cell death 6-interacting protein-like isoform X1 [K12200]
  123564870: epsin [K12471]
  123525669: epidermal growth factor receptor substrate 15 [K12472]
  123552123: low density lipoprotein receptor adapter protein 1 [K12474]
  123530477: early endosome antigen 1 [K12478]
  123566486: vacuolar protein sorting-associated protein 45 [K12479]
  123534167: Rab GTPase-binding effector protein 1 [K12480]
  128555218: RUN and FYVE domain-containing protein 1/2 [K12482]
  123532032: EH domain-containing protein 3-like [K12483]
  123536033: Rab11 family-interacting protein 1/2/5 [K12484]
  123525478: stromal membrane-associated protein [K12486]
  123533705: G protein-coupled receptor kinase interactor 2 [K12487]
  123540680: Arf-GAP with SH3 domain, ANK repeat and PH domain-containing protein [K12488]
  123527892: arf-GAP with coiled-coil, ANK repeat and PH domain-containing protein 2-like [K12489]
  123559909: Arf-GAP with GTPase, ANK repeat and PH domain-containing protein 1/3/4/5/6/9/11 [K12491]
  123523874: ADP-ribosylation factor GTPase-activating protein 1 [K12492]
  123552918: ADP-ribosylation factor GTPase-activating protein 2/3 [K12493]
  123564411: PH and SEC7 domain-containing protein [K12494]
  123530238: IQ motif and SEC7 domain-containing protein [K12495]
  123560973: amphiphysin [K12562]
  123556465: folate receptor alpha-like [K13649]
  123558557: folate receptor alpha-like [K13649]
  123561937: folate receptor beta-like [K13649]
  123552016: phosphatidylinositol-4-phosphate 5-kinase-like protein 1 [K13712; EC 2.7.1.68]
  123547471: charged multivesicular body protein 7-like [K15053]
  123542267: actin-related protein 2 [K17260]
  123542277: actin-related protein 2-like [K17260]
  123566545: sorting nexin-1/2 [K17917]
  123551480: sorting nexin-3/12 [K17918]
  123561881: sorting nexin-4 [K17919]
  123556315: Arf-GAP with Rho-GAP domain, ANK repeat and PH domain-containing protein 1 [K18439]
  123563952: cytohesin [K18441]
  123525920: brefeldin A-inhibited guanine nucleotide-exchange protein [K18442]
  123564807: Golgi-specific brefeldin A-resistance guanine nucleotide exchange factor 1 [K18443]
  123540147: WASH complex subunit 2 [K18462]
  123552500: WASH complex subunit 3 [K18463]
  123525327: WASH complex subunit 5 [K18464]
  123529740: WASH complex subunit 4 [K18465]
  128550383: vacuolar protein sorting-associated protein 26A/B [K18466]
  123533621: vacuolar protein sorting-associated protein 29 [K18467]
  123549225: vacuolar protein sorting-associated protein 35 [K18468]
  123532721: actin-related protein 3 isoform X2 [K18584]
  123566726: maspardin [K19367]
  123547309: protrudin [K19368]
  123530719: WAS/WASL-interacting protein [K19475]
  123552498: vacuolar protein sorting-associated protein IST1 [K19476]
  123542159: mothers against decapentaplegic homolog 3 [K23605]
  123528714: neural Wiskott-Aldrich syndrome protein [K23612]
